MapMan bin: Multi-process regulation > phosphatidylinositol and inositol phosphate system > biosynthesis
Species: Cucumis sativus L.
Database: MapMan bin assignment (PLAZA 5.0)
Identifier: 27.5.1
Parent bin: Multi-process regulation > phosphatidylinositol and inositol phosphate system
Child terms with annotated genes: Multi-process regulation > phosphatidylinositol and inositol phosphate system > biosynthesis > phosphatidylinositol synthase (PIS) (1); Multi-process regulation > phosphatidylinositol and inositol phosphate system > biosynthesis > lyso-phosphatidylinositol acyltransferase (LPIAT) (1); Multi-process regulation > phosphatidylinositol and inositol phosphate system > biosynthesis > myo-inositol-1-phosphate synthase (MIPS) (3); Multi-process regulation > phosphatidylinositol and inositol phosphate system > biosynthesis > phosphatidylinositol kinase activities (21); Multi-process regulation > phosphatidylinositol and inositol phosphate system > biosynthesis > inositol phosphate kinase activities (11)

Multi-process regulation > phosphatidylinositol and inositol phosphate system > biosynthesis > phosphatidylinositol synthase (PIS) (1):
CsaV3_2G016120

Multi-process regulation > phosphatidylinositol and inositol phosphate system > biosynthesis > lyso-phosphatidylinositol acyltransferase (LPIAT) (1):
- CsaV3_1G038830

Multi-process regulation > phosphatidylinositol and inositol phosphate system > biosynthesis > myo-inositol-1-phosphate synthase (MIPS) (3):
- CsaV3_4G004810
- CsaV3_6G045630
- CsaV3_UNG190490

Multi-process regulation > phosphatidylinositol and inositol phosphate system > biosynthesis > phosphatidylinositol kinase activities (21):
CsaV3_2G014550, CsaV3_2G024650, CsaV3_5G036790, CsaV3_1G044910, CsaV3_7G021690, CsaV3_4G028490, CsaV3_6G007210, CsaV3_4G029250, CsaV3_5G013590, CsaV3_3G008320, CsaV3_7G033960, CsaV3_6G035900, CsaV3_5G024510, CsaV3_5G036990, CsaV3_4G029670, CsaV3_6G041660, CsaV3_7G023410, CsaV3_5G033530, CsaV3_3G036240, CsaV3_5G023290, CsaV3_6G037410

Multi-process regulation > phosphatidylinositol and inositol phosphate system > biosynthesis > inositol phosphate kinase activities (11):
- CsaV3_2G036570
- CsaV3_3G001540
- CsaV3_3G045400
- CsaV3_2G028930
- CsaV3_7G007200
- CsaV3_5G037850
- CsaV3_2G030590
- CsaV3_5G037840
- CsaV3_4G002480
- CsaV3_3G048980
- CsaV3_2G036580
